Organism: Paraliobacillus ryukyuensis. Proteins placed by automatic annotation (unreviewed entries).

Sub-pathway: L-threonine from L-aspartate
Step 1 of 5: aspartate kinase (EC 2.7.2.4). Genes: DES48_101184 (A0A366EGC9), DES48_101490 (A0A366EIB9)
  L-aspartate + ATP = 4-phospho-L-aspartate + ADP [RHEA:23776]
Step 2 of 5: aspartate-semialdehyde dehydrogenase (EC 1.2.1.11). Genes: asd (DES48_101491, A0A366EH70)
  L-aspartate 4-semialdehyde + phosphate + NADP(+) = 4-phospho-L-aspartate + NADPH + H(+) [RHEA:24284]
Step 3 of 5: homoserine dehydrogenase (EC 1.1.1.3). Genes: DES48_106116 (A0A366E9E6)
  L-homoserine + NADP(+) = L-aspartate 4-semialdehyde + NADPH + H(+) [RHEA:15761]
Step 4 of 5: homoserine kinase (EC 2.7.1.39). Genes: thrB (DES48_106118, A0A366E6U3)
  L-homoserine + ATP = O-phospho-L-homoserine + ADP + H(+) [RHEA:13985]
Step 5 of 5: threonine synthase (EC 4.2.3.1). Genes: DES48_106117 (A0A366E7N2)
  O-phospho-L-homoserine + H2O = L-threonine + phosphate [RHEA:10840]

Pathway: L-threonine biosynthesis (amino-acid biosynthesis) in Paraliobacillus ryukyuensis.
